MapMan bin: Protein biosynthesis > ribosome biogenesis > large ribosomal subunit (LSU) > LSU processome > pre-60S ribosomal subunit nuclear assembly > PES-BOP1-WDR12 (PeBoW) complex > component BOP1
Species: Marchantia polymorpha
Database: MapMan bin assignment (PLAZA 5.0)
Identifier: 17.1.2.2.1.10.2
Parent bin: Protein biosynthesis > ribosome biogenesis > large ribosomal subunit (LSU) > LSU processome > pre-60S ribosomal subunit nuclear assembly > PES-BOP1-WDR12 (PeBoW) complex

Genes assigned to this bin (1):
- Mapoly0025s0073
